Purine and Pyrimidine Biosynthesis in Aequorivita capsosiphonis DSM 23843
Subsystem of EMBL GEMs Aequorivita capsosiphonis DSM 23843, a genome-scale metabolic model of Aequorivita capsosiphonis DSM 23843. It holds 22 reactions and 22 genes.
The model file names no subsystems; reactions are grouped by the subsystem or pathway that their identifiers have in BiGG, VMH, KEGG or MetaCyc, so a group may be only a fragment of its pathway.

1. Adenylosuccinate synthase, EC 6.3.4.4
   L-Aspartate + GTP + IMP => N6-(1,2-Dicarboxyethyl)-AMP + GDP + 2 H+ + Phosphate  (cytosol)
   Genes: WP_026451980.1

2. Adenylsuccinate lyase, EC 4.3.2.2
   N6-(1,2-Dicarboxyethyl)-AMP <=> AMP + Fumarate  (cytosol)
   Genes: WP_026449674.1

3. Adenylosuccinate lyase, EC 4.3.2.2
   (S)-2-[5-Amino-1-(5-phospho-D-ribosyl)imidazole-4-carboxamido]succinate <=> 5-Amino-1-(5-Phospho-D-ribosyl)imidazole-4-carboxamide + Fumarate  (cytosol)
   Genes: WP_026449674.1

4. Phosphoribosylaminoimidazolecarboxamide formyltransferase, EC 2.1.2.3
   10-Formyltetrahydrofolate + 5-Amino-1-(5-Phospho-D-ribosyl)imidazole-4-carboxamide <=> 5-Formamido-1-(5-phospho-D-ribosyl)imidazole-4-carboxamide + 5,6,7,8-Tetrahydrofolate  (cytosol)
   Genes: WP_026450489.1

5. IMP cyclohydrolase, EC 3.5.4.10
   H2O + IMP <=> 5-Formamido-1-(5-phospho-D-ribosyl)imidazole-4-carboxamide  (cytosol)
   Genes: WP_026450489.1

6. Phosphoribosylglycinamide formyltransferase, EC 2.1.2.2
   10-Formyltetrahydrofolate + N1-(5-Phospho-D-ribosyl)glycinamide <=> N2-Formyl-N1-(5-phospho-D-ribosyl)glycinamide + H+ + 5,6,7,8-Tetrahydrofolate  (cytosol)
   Genes: WP_026452129.1 or WP_026452203.1 or WP_026452229.1

7. Phosphoribosylformylglycinamidine synthase, EC 6.3.5.3
   ATP + N2-Formyl-N1-(5-phospho-D-ribosyl)glycinamide + L-Glutamine + H2O => ADP + 2-(Formamido)-N1-(5-phospho-D-ribosyl)acetamidine + L-Glutamate + H+ + Phosphate  (cytosol)
   Genes: WP_026452325.1

8. Phosphoribosylaminoimidazole synthase, EC 6.3.3.1
   ATP + 2-(Formamido)-N1-(5-phospho-D-ribosyl)acetamidine => ADP + 5-amino-1-(5-phospho-D-ribosyl)imidazole + 2 H+ + Phosphate  (cytosol)
   Genes: WP_026450638.1 or WP_026451801.1

9. Aspartate carbamoyltransferase, EC 2.1.3.2
   L-Aspartate + Carbamoyl phosphate => N-Carbamoyl-L-aspartate + H+ + Phosphate  (cytosol)
   Genes: WP_026450051.1

10. Dihydroorotase, EC 3.5.2.3
   (S)-Dihydroorotate + H2O <=> N-Carbamoyl-L-aspartate + H+  (cytosol)
   Genes: WP_026450078.1 or WP_026451042.1

11. CTP synthase (glutamine), EC 6.3.4.2
   ATP + L-Glutamine + H2O + UTP => ADP + CTP + L-Glutamate + 2 H+ + Phosphate  (cytosol)
   Genes: WP_026451646.1

12. Dihydoorotic acid dehydrogenase (quinone8)
   (S)-Dihydroorotate + Ubiquinone-8 => Orotate + Ubiquinol-8  (cytosol)
   Genes: WP_026450747.1

13. Orotate phosphoribosyltransferase, EC 2.4.2.10
   Orotidine 5'-phosphate + Diphosphate <=> Orotate + 5-Phospho-alpha-D-ribose 1-diphosphate  (cytosol)
   Genes: WP_026450608.1

14. Glutamine phosphoribosyldiphosphate amidotransferase, EC 2.4.2.14
   L-Glutamine + H2O + 5-Phospho-alpha-D-ribose 1-diphosphate => L-Glutamate + Diphosphate + 5-Phospho-beta-D-ribosylamine  (cytosol)
   Genes: WP_026452133.1

15. Phosphoribosylglycinamide synthase, EC 6.3.4.13
   ATP + Glycine + 5-Phospho-beta-D-ribosylamine <=> ADP + N1-(5-Phospho-D-ribosyl)glycinamide + H+ + Phosphate  (cytosol)
   Genes: WP_026451801.1

16. GAR transformylase-T, EC 2.1.2.-
   ATP + Formate + N1-(5-Phospho-D-ribosyl)glycinamide => ADP + N2-Formyl-N1-(5-phospho-D-ribosyl)glycinamide + H+ + Phosphate  (cytosol)
   Genes: WP_026452229.1

17. Dihydroorotic acid (menaquinone-8)
   (S)-Dihydroorotate + Menaquinone 8 => Menaquinol 8 + Orotate  (cytosol)
   Genes: WP_026450747.1

18. IMP dehydrogenase, EC 1.1.1.205
   H2O + IMP + NAD+ => H+ + NADH + Xanthosine 5'-phosphate  (cytosol)
   Genes: WP_026450752.1 or WP_026451749.1

19. GMP synthase, EC 6.3.5.2
   ATP + L-Glutamine + H2O + Xanthosine 5'-phosphate => AMP + L-Glutamate + GMP + 2 H+ + Diphosphate  (cytosol)
   Genes: WP_026451640.1

20. Guanylate kinase  GMPdATP, EC 2.7.4.8
   DATP + GMP <=> DADP + GDP  (cytosol)
   Genes: WP_026450992.1

21. Orotidine-5'-phosphate decarboxylase, EC 4.1.1.23
   H+ + Orotidine 5'-phosphate => CO2 + UMP  (cytosol)
   Genes: WP_026450640.1

22. Phosphoribosylaminoimidazolesuccinocarboxamide synthase, EC 6.3.2.6
   5-amino-1-(5-phospho-D-ribosyl)imidazole-4-carboxylate + L-Aspartate + ATP => (S)-2-[5-Amino-1-(5-phospho-D-ribosyl)imidazole-4-carboxamido]succinate + ADP + H+ + Phosphate  (cytosol)
   Genes: WP_026452168.1